One subsystem of EMBL GEMs Lamprocystis purpurea DSM 4197, a genome-scale metabolic model of Lamprocystis purpurea DSM 4197: 67 reactions and 4 genes.
The model file names no subsystems; reactions are grouped by the subsystem or pathway that their identifiers have in BiGG, VMH, KEGG or MetaCyc, so a group may be only a fragment of its pathway.

1. D Glycerate 2 phosphate transport via diffusion extracellular to periplasm
   D-Glycerate 2-phosphate [extracellular space] <=> D-Glycerate 2-phosphate [periplasm]
   Genes: WP_020504663.1

2. 3 hydroxyphenylacetic acid transport via diffusion extracellular to periplasm
   3 Hydroxyphenylacetic acid [extracellular space] <=> 3 Hydroxyphenylacetic acid [periplasm]
   Genes: WP_020504663.1

3. 3 Phospho D glycerate transport via diffusion extracellular to periplasm
   3-Phospho-D-glycerate [extracellular space] <=> 3-Phospho-D-glycerate [periplasm]
   Genes: WP_020504663.1

4. 4-hydroxy-benzyl alcohol transport via diffusion (extracellular to periplasm)
   4-Hydroxy-benzyl alcohol [extracellular space] <=> 4-Hydroxy-benzyl alcohol [periplasm]
   Genes: WP_020505292.1

5. Cisaconitat transport via diffusion extracellular to periplasm
   Cis-Aconitate [extracellular space] <=> Cis-Aconitate [periplasm]
   Genes: WP_020504663.1

6. Acetate transport via diffusion (extracellular to periplasm)
   Acetate [extracellular space] <=> Acetate [periplasm]
   Genes: WP_020505292.1

7. Adenine transport via diffusion (extracellular to periplasm)
   Adenine [extracellular space] <=> Adenine [periplasm]

8. Arsenite transport via diffusion (extracellular to periplasm)
   Arsenite [extracellular space] <=> Arsenite [periplasm]

9. L-aspartate transport via diffusion (extracellular to periplasm)
   L-Aspartate [extracellular space] <=> L-Aspartate [periplasm]

10. Butyrate transport via diffusion (extracellular to periplasm)
   Butyrate (n-C4:0) [extracellular space] <=> Butyrate (n-C4:0) [periplasm]
   Genes: WP_020505292.1

11. Calcium (Ca+2) transport via diffusion (extracellular to periplasm), EC 3.6.3.8
   Calcium [extracellular space] <=> Calcium [periplasm]
   Genes: WP_020505292.1

12. Cadmium (Cd+2) transport via diffusion (extracellular to periplasm)
   Cadmium [extracellular space] <=> Cadmium [periplasm]
   Genes: WP_020505292.1

13. Cellobiose transport transport via diffusion extracellular to periplasm
   Cellobiose [extracellular space] <=> Cellobiose [periplasm]
   Genes: WP_020504663.1

14. Cellobiose transport via permease
   Cellobiose [periplasm] => Cellobiose [cytosol]

15. Chloride (Cl-1) transport via diffusion (extracellular to periplasm)
   Chloride [extracellular space] <=> Chloride [periplasm]
   Genes: WP_020505292.1

16. CO2 transport via diffusion (extracellular to periplasm)
   CO2 [extracellular space] <=> CO2 [periplasm]
   Genes: WP_020505292.1

17. Cobalt (Co+2) transport via diffusion (extracellular to periplasm)
   Co2+ [extracellular space] <=> Co2+ [periplasm]
   Genes: WP_020505292.1

18. Copper (Cu+2) transport via diffusion (extracellular to periplasm)
   Cu2+ [extracellular space] <=> Cu2+ [periplasm]
   Genes: WP_020505292.1

19. D-Alanine transport via diffusion (extracellular to periplasm)
   D-Alanine [extracellular space] <=> D-Alanine [periplasm]

20. D-arabinose transport via diffusion (extracellular to periplasm)
   D Arabinose [extracellular space] <=> D Arabinose [periplasm]
   Genes: WP_020504663.1

21. Deoxyribose transport via diffusion extracellular to periplasm
   Deoxyribose [extracellular space] <=> Deoxyribose [periplasm]
   Genes: WP_020504663.1

22. Ethanol transport via diffusion (extracellular to periplasm)
   Ethanol [extracellular space] <=> Ethanol [periplasm]
   Genes: WP_020505292.1

23. Iron (II) transport via diffusion (extracellular to periplasm)
   Fe2+ [extracellular space] <=> Fe2+ [periplasm]
   Genes: WP_020505292.1

24. Iron (III) transport via diffusion (extracellular to periplasm)
   Fe3+ [extracellular space] <=> Fe3+ [periplasm]
   Genes: WP_020505292.1

25. Formamide transport via diffusion extracellular to periplasm
   Formamide [extracellular space] <=> Formamide [periplasm]
   Genes: WP_020504663.1

26. Formate transport via diffusion (extracellular to periplasm)
   Formate [extracellular space] <=> Formate [periplasm]
   Genes: WP_020505292.1

27. D-fructose transport via diffusion (extracellular to periplasm)
   D-Fructose [extracellular space] <=> D-Fructose [periplasm]

28. Glycero-3-phosphoethanolamine transport via diffusion (extracellular to periplasm)
   Sn-Glycero-3-phosphoethanolamine [extracellular space] <=> Sn-Glycero-3-phosphoethanolamine [periplasm]

29. D-gluconate transport via diffusion (extracellular to periplasm)
   D-Gluconate [extracellular space] <=> D-Gluconate [periplasm]

30. Glucose transport via diffusion (extracellular to periplasm)
   D-Glucose [extracellular space] <=> D-Glucose [periplasm]
   Genes: WP_085954688.1

31. D-glucuronat transport via diffusion (extracellular to periplasm)
   D-Glucuronate [extracellular space] <=> D-Glucuronate [periplasm]
   Genes: WP_020505292.1

32. Glycolate transport via diffusion (extracellular to periplasm)
   Glycolate [extracellular space] <=> Glycolate [periplasm]

33. Glycerol transport via diffusion (extracellular to periplasm)
   Glycerol [extracellular space] <=> Glycerol [periplasm]
   Genes: WP_020505292.1

34. H2O transport via diffusion (extracellular to periplasm)
   H2O [extracellular space] <=> H2O [periplasm]
   Genes: WP_020504094.1 or WP_020505292.1 (can also be spontaneous)

35. Hydrogen transport via diffusion (extracellular to periplasm)
   H2 [extracellular space] <=> H2 [periplasm]
   Genes: WP_020505292.1

36. Proton transport via diffusion (extracellular to periplasm)
   H+ [extracellular space] <=> H+ [periplasm]
   Genes: WP_020505292.1

37. Hypoxanthine transport via diffusion (extracellular to periplasm)
   Hypoxanthine [extracellular space] <=> Hypoxanthine [periplasm]
   Genes: WP_020505292.1

38. Citrate transport via diffusion extracellular to periplasm
   Isocitrate [extracellular space] <=> Isocitrate [periplasm]
   Genes: WP_020504663.1

39. L-isoleucine transport via diffusion (extracellular to periplasm)
   L-Isoleucine [extracellular space] <=> L-Isoleucine [periplasm]
   Genes: WP_020505292.1

40. Potassium transport via diffusion (extracellular to periplasm)
   Potassium [extracellular space] <=> Potassium [periplasm]
   Genes: WP_020505292.1

41. L-leucine transport via diffusion (extracellular to periplasm)
   L-Leucine [extracellular space] <=> L-Leucine [periplasm]
   Genes: WP_020505292.1

42. Methanol transport via diffusion (extracellular to periplasm)
   Methanol [extracellular space] <=> Methanol [periplasm]
   Genes: WP_020505292.1

43. Magnesium (Mg+2) transport via diffusion (extracellular to periplasm)
   Magnesium [extracellular space] <=> Magnesium [periplasm]
   Genes: WP_020505292.1

44. Manganese (Mn+2) transport via diffusion (extracellular to periplasm)
   Mn2+ [extracellular space] <=> Mn2+ [periplasm]
   Genes: WP_020505292.1

45. Molybdate transport via diffusion (extracellular to periplasm)
   Molybdate [extracellular space] <=> Molybdate [periplasm]
   Genes: WP_020505292.1

46. Nitrious oxide transport via diffusion (extracellular to periplasm)
   Nitrous oxide [extracellular space] <=> Nitrous oxide [periplasm]

47. Sodium transport via diffusion (extracellular to periplasm)
   Sodium [extracellular space] <=> Sodium [periplasm]
   Genes: WP_020505292.1

48. Ammonia transport via diffusion (extracellular to periplasm)
   Ammonium [extracellular space] <=> Ammonium [periplasm]
   Genes: WP_020505292.1 (can also be spontaneous)

49. Nickel transport via diffusion (extracellular to periplasm)
   Nickel [extracellular space] <=> Nickel [periplasm]
   Genes: WP_020505292.1

50. Nitrite transport via diffusion (extracellular to periplasm)
   Nitrite [extracellular space] <=> Nitrite [periplasm]
   Genes: WP_020505292.1

51. Nitrate transport via diffusion (extracellular to periplasm)
   Nitrate [extracellular space] <=> Nitrate [periplasm]
   Genes: WP_020505292.1

52. Oxaloacetate transport via diffusion extracellular to periplasm, EC 5.3.2.2
   Oxaloacetate [extracellular space] <=> Oxaloacetate [periplasm]
   Genes: WP_020504663.1

53. Phosphate transport via diffusion (extracellular to periplasm)
   Phosphate [extracellular space] <=> Phosphate [periplasm]
   Genes: WP_020505292.1

54. Propionate transport via diffusion
   Propionate (n-C3:0) [extracellular space] <=> Propionate (n-C3:0) [periplasm]
   Genes: WP_020505292.1

55. L-Prolinylglycine transport via diffusion (extracellular to periplasm)
   L-Prolinylglycine [extracellular space] <=> L-Prolinylglycine [periplasm]

56. Putrescine transport via diffusion (extracellular to periplasm)
   Putrescine [extracellular space] <=> Putrescine [periplasm]

57. Pyruvate transport via diffusion (extracellular to periplasm)
   Pyruvate [extracellular space] <=> Pyruvate [periplasm]
   Genes: WP_020505292.1

58. Raffinose transport transport via diffusion extracellular to periplasm
   Raffinose [extracellular space] <=> Raffinose [periplasm]
   Genes: WP_020504663.1

59. Sulfate transport via diffusion (extracellular to periplasm)
   Sulfate [extracellular space] <=> Sulfate [periplasm]
   Genes: WP_020505292.1

60. Spermidine transport via diffusion (extracellular to periplasm)
   Spermidine [extracellular space] <=> Spermidine [periplasm]

61. D-tartrate transport via diffusion (extracellular to periplasm)
   D-tartrate [extracellular space] <=> D-tartrate [periplasm]

62. Taurine transport via diffusion (extracellular to periplasm)
   Taurine [extracellular space] <=> Taurine [periplasm]
   Genes: WP_020505292.1

63. Tetrathionate transport via diffusion extracellular to periplasm
   Tetrathionate [extracellular space] <=> Tetrathionate [periplasm]
   Genes: WP_020504663.1

64. L-threonine transport via diffusion (extracellular to periplasm)
   L-Threonine [extracellular space] <=> L-Threonine [periplasm]

65. Thiosulfate transport via diffusion (extracellular to periplasm)
   Thiosulfate [extracellular space] <=> Thiosulfate [periplasm]
   Genes: WP_020505292.1

66. L-valine transport via diffusion (extracellular to periplasm)
   L-Valine [extracellular space] <=> L-Valine [periplasm]
   Genes: WP_020505292.1

67. Zinc (Zn+2) transport via diffusion (extracellular to periplasm)
   Zinc [extracellular space] <=> Zinc [periplasm]
   Genes: WP_020505292.1

Genes: WP_020504663.1, WP_020505292.1, WP_085954688.1, WP_020504094.1

Subsystem: Transport, Outer Membrane Porin